Organism: Bradyrhizobium uaiense. Proteins placed by automatic annotation (unreviewed entries).

Member: glycerol-3-phosphate dehydrogenase [NAD(P)(+)] (EC 1.1.1.94); glycerol-3-phosphate dehydrogenase (NAD(+)) (EC 1.1.1.8). Genes: gpsA (FNJ47_42400, A0A6P1BWX5)
  sn-glycerol 3-phosphate + NAD(+) = dihydroxyacetone phosphate + NADH + H(+) [RHEA:11092]
  sn-glycerol 3-phosphate + NADP(+) = dihydroxyacetone phosphate + NADPH + H(+) [RHEA:11096]

Pathway: glycerophospholipid metabolism (membrane lipid metabolism) in Bradyrhizobium uaiense.
